One subsystem of EMBL GEMs Thermanaerothrix daxensis GNS 1, a genome-scale metabolic model of Thermanaerothrix daxensis GNS 1: 9 reactions and 6 genes.
The model file names no subsystems; reactions are grouped by the subsystem or pathway that their identifiers have in BiGG, VMH, KEGG or MetaCyc, so a group may be only a fragment of its pathway.

reaction | equation | compartment | EC | gene rule | PMID
Formimidoyltransferase cyclodeaminase reversible | 2 H+ + 5forthf c → 5,10-Methenyltetrahydrofolate + Ammonium | cytosol | 4.3.1.4 | - | -
Tetrahydrofolate aminomethyltransferase | H2O + 5,10-Methenyltetrahydrofolate → 5-Formyltetrahydrofolate + H+ | cytosol | 2.1.2.10 | WP_054522337.1 | -
5-Formyltetrahydrofolate | 5-Formyltetrahydrofolate + L-Glutamate + H+ → 5,6,7,8-Tetrahydrofolate + N-Formyl-L-glutamate | cytosol | 2.1.2.5 | WP_083461703.1 | -
Formate-tetrahydrofolate ligase | ATP + Formate + 5,6,7,8-Tetrahydrofolate → 10-Formyltetrahydrofolate + ADP + Phosphate | cytosol | 6.3.4.3 | WP_054520182.1 | -
Formimidoyltransferase cyclodeaminase | L-Glutamate + 5forthf c ⇌ H+ + 5,6,7,8-Tetrahydrofolate + N-Formimidoyl-L-glutamate | cytosol | 4.3.1.4 | WP_083461703.1 | -
Glycolaldehyde dehydrogenase | Glycolaldehyde + H2O + NAD+ → Glycolate + 2 H+ + NADH | cytosol | 1.2.1.21 | - | -
2-amino-4-hydroxy-6-hydroxymethyldihydropteridine diphosphokinase | ATP + 2 Amino 4 hydroxy 6 hydroxymethyl 7 8 dihydropteridine → AMP + H+ + 2 Amino 4 hydroxy 6 hydroxymethyl 7 8 dihydropteridine diphosphate | cytosol | - | WP_083461593.1 | -
Dihydropteroate synthase | 4-Aminobenzoate + 2 Amino 4 hydroxy 6 hydroxymethyl 7 8 dihydropteridine diphosphate → Dihydropteroate + Diphosphate | cytosol | 2.5.1.15 | WP_054520193.1 | -
5 10 methylenetetrahydrofolatereductase  NADPH | 2 H+ + 5,10-Methylenetetrahydrofolate + NADPH → 5-Methyltetrahydrofolate + NADP+ | cytosol | 1.5.1.20 | WP_054520973.1 | -

Genes: WP_054520193.1, WP_054520182.1, WP_083461703.1, WP_083461593.1, WP_054520973.1, WP_054522337.1

Subsystem: Folate Metabolism